Organism: Arabidopsis lyrata. PlantSEED functional roles with their genes and reactions; genes were assigned by protein similarity to curated Arabidopsis enzymes.

Cholinephosphate cytidylyltransferase (EC 2.7.7.15)
  genes: 915309, 482154
  CTP + H+ + Phosphocholine <=> PPi + CDPcholine
Diacylglycerol cholinephosphotransferase (EC 2.7.8.2)
  genes: 484318, 333426, 471515
  CDPcholine + 1,2-Diacyl-sn-glycerol <=> CMP + H+ + Lecithin
Phospholipase D (EC 3.1.4.4)
  genes: 479029, 862932, 882914, 903548, 489999, 352267, 490542, 491063, 897287, 910680, 893186, 902325, 897998, 477854, 883132
  H2O + Lecithin <=> H+ + Choline + L-PHOSPHATIDATE
Phosphoethanolamine N-methyltransferase (EC 2.1.1.103)
  genes: 479286, 473996, 877459
  S-Adenosyl-L-methionine + Phosphoethanolamine <=> S-Adenosyl-homocysteine + H+ + N-Methylethanolamine phosphate
  S-Adenosyl-homocysteine + H+ + Phosphocholine => S-Adenosyl-L-methionine + Phosphodimethylethanolamine
  S-Adenosyl-L-methionine + N-Methylethanolamine phosphate <=> S-Adenosyl-homocysteine + H+ + Phosphodimethylethanolamine
L-Serine decarboxylase (EC 4.1.1.-)
  genes: 891351
  L-Serine + H+ => CO2 + Aminoethanol
Ethanolamine kinase (EC 2.7.1.82)
  genes: 901488
  ATP + Aminoethanol <=> ADP + H+ + Phosphoethanolamine

PlantSEED subsystem: Choline biosynthesis.
Class: Lipids
MetaCyc pathways covered: choline biosynthesis I; choline biosynthesis II; choline biosynthesis III